Target: Scgb2a1
Organism: Rattus norvegicus (translated from human by orthology)
Evidence: text mining, prediction, high-throughput screens or automatic expansion of pathway diagrams; not curated as such by hand
Identifier: F8WGA2

Text-mined or predicted regulation:
1. Nfya regulates transcription of Scgb2a1 [PAZAR, DoRothEA confidence D; PMID 16020486]
2. Transcription factors without a cited paper, each regulates transcription of Scgb2a1: A0A8I5ZMQ8, Nfia, Tp53 [PAZAR, DoRothEA confidence D]; Satb1 [ReMap, DoRothEA confidence D]
3. Transcription factors without a cited paper, each induces transcription of Scgb2a1: Sp1 [NFIRegulomeDB, DoRothEA confidence D]